MapMan bin: Protein biosynthesis > translation initiation > Pre-Initiation Complex (PIC) module > eIF1 PIC assembly factor activity > assembly factor (eIF1A)
Species: Helianthus annuus
Database: MapMan bin assignment (PLAZA 5.0)
Identifier: 17.4.1.1.2
Parent bin: Protein biosynthesis > translation initiation > Pre-Initiation Complex (PIC) module > eIF1 PIC assembly factor activity

Genes assigned to this bin (2):
- HanXRQChr04g0118341
- HanXRQChr15g0480151
